Pathway: RNA degradation - Leishmania infantum
KEGG pathway lif03018
Organism: Leishmania infantum (Eukaryotes > Protists > Euglenozoa > Kinetoplasts)
Derived from the reference map by orthology, which does not show that the pathway is active here.
Class: Genetic Information Processing > Folding, sorting and degradation

Interactions and regulation (reference wiring, genes placed by orthology)
- Key: -> activation, -| inhibition, => induced expression, =| repressed expression, --- binding, -+- dissociation, ..> indirect effect, -/- lost interaction, ... state change.
- LINJ_30_0250 [PAN2] --- LINJ_32_0760 [PAN3]
- PABP1 -> LINJ_32_0760 [PAN3] (binding/association)
- PABP1 -> LINJ_22_1480 [CNOT7_8]

Genes
- LINJ_23_1820: putative Csl4p homologue [K07573]
- LINJ_14_0010: putative exosome complex exonuclease [K03679]
- LINJ_04_0130: putative exosome complex exonuclease RRP40 [K03681]
- LINJ_36_5120: putative exosome-associated protein 4 [K12587]
- LINJ_36_3170: putative exosome complex exonuclease rrp41 [K11600]
- LINJ_22_1430: putative exosome complex exonuclease RRP45 homolog [K03678]
- LINJ_28_0470: putative rrp44p homologue [K12585; EC 3.1.13.-]
- LINJ_36_4190: hypothetical protein [K03514; EC 2.7.7.19]
- LINJ_36_3150: putative ATP-dependent RNA helicase [K12598; EC 5.6.2.6]
- LINJ_21_0880: conserved hypothetical protein [K12604]
- LINJ_25_1920: conserved hypothetical protein [K12580]
- LINJ_22_1480: putative CCR4 associated factor [K12581]
- LINJ_34_4180: cell differentiation protein-like protein [K12606]
- LINJ_30_1390: ATP-binding cassette protein subfamily H, member 3 [K12608]
- LINJ_36_6630: conserved hypothetical protein [K01148; EC 3.1.13.4]
- PABP1 (LINJ_35_5360): putative polyadenylate-binding protein 1 [K13126]
- LINJ_30_0250: putative cysteine peptidase, Clan CA, family C19 [K12571; EC 3.1.13.4]
- LINJ_32_0760: conserved hypothetical protein [K12572]
- LINJ_35_0370: putative ATP-dependent DEAD-box RNA helicase [K12614; EC 5.6.2.7]
- LINJ_06_0260: putative 5'-3' exonuclease [K12618; EC 3.1.13.-]
- LINJ_36_1870: putative exoribonuclease 2 [K12619; EC 3.1.13.-]
- LINJ_23_0600: putative 5'-3' exonuclease XRNC [K12619; EC 3.1.13.-]
- LINJ_32_0750: U6 snRNA-associated Sm-like protein LSm4p [K12623]
- LINJ_01_0160: conserved hypothetical protein [K12625]
- LINJ_26_0010: putative Lsm7p protein [K12626]
- LINJ_25_1780: conserved hypothetical protein [K12627]
- ENOL (LINJ_14_1240): enolase [K01689; EC 4.2.1.11]
- LINJ_32_3910: putative enolase [K01689; EC 4.2.1.11]
- LINJ_29_2620: ATP-dependent phosphofructokinase [K00850; EC 2.7.1.11]
- LINJ_30_2470: putative heat shock 70-related protein 1, mitochondrial precursor [K04043]
- LINJ_30_2480: putative heat shock 70-related protein 1, mitochondrial precursor [K04043]
- LINJ_30_2540: putative heat shock 70-related protein 1, mitochondrial precursor [K04043]
- LINJ_30_2530: putative heat shock 70-related protein 1, mitochondrial precursor [K04043]
- LINJ_32_1940: putative chaperonin HSP60, mitochondrial precursor [K04077; EC 5.6.1.7]
- LINJ_36_2130: chaperonin HSP60, mitochondrial precursor [K04077; EC 5.6.1.7]
- LINJ_36_2140: chaperonin HSP60, mitochondrial precursor [K04077; EC 5.6.1.7]
